Glutathione metabolism - Gordonia terrae
KEGG pathway gta00480
Organism: Gordonia terrae (Prokaryotes > Bacteria > Actinomycetota > Gordonia)
The steps and any description are KEGG's general ones. This genome's genes are matched to them by orthology.
Class: Metabolism > Metabolism of other amino acids

Reactions:
* L-Glutamate => gamma-L-Glutamyl-L-cysteine. ATP + L-Glutamate + L-Cysteine <=> ADP + Orthophosphate + gamma-L-Glutamyl-L-cysteine (R00894, EC 6.3.2.2). Catalysed by glutamate---cysteine ligase / carboxylate-amine ligase: BCM27_03405.
* 5-Oxoproline => L-Glutamate. ATP + 5-Oxoproline + 2 H2O <=> ADP + Orthophosphate + L-Glutamate (R00251, EC 3.5.2.9). Catalysed by 5-oxoprolinase (ATP-hydrolysing) subunit A: BCM27_05415.
* Glutathione => Glutathione disulfide. Hydrogen peroxide + 2 Glutathione <=> Glutathione disulfide + 2 H2O (R00274, EC 1.11.1.9). Catalysed by glutathione peroxidase: BCM27_04160, BCM27_13220.
* Glutathione => Cys-Gly + L-Glutamate. Glutathione + H2O <=> Cys-Gly + L-Glutamate (R00494, EC 3.4.19.13). Catalysed by gamma-glutamyltranspeptidase / glutathione hydrolase: BCM27_07140, BCM27_24750.
* Cys-Gly => Glycine + L-Cysteine. Cys-Gly + H2O <=> L-Cysteine + Glycine (R00899, EC 3.4.11.1, 3.4.11.2). Catalysed by leucyl aminopeptidase: BCM27_15725; aminopeptidase N: BCM27_10560.
* Glutathione + L-Amino acid => (5-L-Glutamyl)-L-amino acid + Cys-Gly. Glutathione + L-Amino acid <=> Cys-Gly + (5-L-Glutamyl)-L-amino acid (R01262, EC 2.3.2.2). Catalysed by gamma-glutamyltranspeptidase / glutathione hydrolase: BCM27_07140, BCM27_24750.
* R-S-Glutathione => R-S-Cysteinylglycine + L-Glutamate. R-S-Glutathione + H2O <=> R-S-Cysteinylglycine + L-Glutamate (R03916, EC 2.3.2.2). Catalysed by gamma-glutamyltranspeptidase / glutathione hydrolase: BCM27_07140, BCM27_24750.
* R-S-Cysteinylglycine => S-Substituted L-cysteine + Glycine. R-S-Cysteinylglycine + H2O <=> S-Substituted L-cysteine + Glycine (R04951, EC 3.4.11.1, 3.4.11.2). Catalysed by leucyl aminopeptidase: BCM27_15725; aminopeptidase N: BCM27_10560.
* NADP+ => NADPH. Isocitrate + NADP+ <=> 2-Oxoglutarate + CO2 + NADPH + H+ (R00267, EC 1.1.1.42). Catalysed by isocitrate dehydrogenase: BCM27_21155.
* NADP+ => NADPH. 6-Phospho-D-gluconate + NADP+ <=> D-Ribulose 5-phosphate + CO2 + NADPH + H+ (R01528, EC 1.1.1.44). Catalysed by 6-phosphogluconate dehydrogenase: BCM27_14000.
* NADP+ => NADPH. beta-D-Glucose 6-phosphate + NADP+ <=> D-Glucono-1,5-lactone 6-phosphate + NADPH + H+ (R02736, EC 1.1.1.363, 1.1.1.49). Catalysed by glucose-6-phosphate 1-dehydrogenase: BCM27_12215, BCM27_21315.
* Putrescine => Spermidine. S-Adenosylmethioninamine + Putrescine <=> 5'-Methylthioadenosine + Spermidine (R01920, EC 2.5.1.16). Catalysed by spermidine synthase: BCM27_03565.
* Cadaverine => Aminopropylcadaverine. S-Adenosylmethioninamine + Cadaverine <=> 5'-Methylthioadenosine + Aminopropylcadaverine (R08359, EC 2.5.1.16). Catalysed by spermidine synthase: BCM27_03565.
